Iron-sulfur cluster biosynthesis in Thalassospira profundimaris

Class: Cofactor biosynthesis. Proteins placed by automatic annotation (unreviewed entries).

Member: cysteine desulfurase (EC 2.8.1.7). Genes: iscS (TH30_12070, A0A367WVA3), iscS (TH25_04590, A0A367XLV8)
  (sulfur carrier)-H + L-cysteine = (sulfur carrier)-SH + L-alanine [RHEA:43892]
